Pathway: Fructose and mannose metabolism - Thiomonas intermedia
KEGG pathway tin00051
Organism: Thiomonas intermedia (Prokaryotes > Bacteria > Betaproteobacteria > Thiomonas)
The steps and any description are KEGG's general ones. This genome's genes are matched to them by orthology.
Class: Metabolism > Carbohydrate metabolism

Reactions:
D-Mannose 6-phosphate <=> D-Mannose 1-phosphate (R01818, EC 5.4.2.8). Catalysed by phosphomannomutase / phosphoglucomutase: Tint_0945.
D-Fructose => D-Fructose 6-phosphate. ATP + D-Fructose <=> ADP + D-Fructose 6-phosphate (R00760, EC 2.7.1.4). Catalysed by fructokinase: Tint_1496.
D-Fructose 6-phosphate => D-Fructose 1,6-bisphosphate. ATP + D-Fructose 6-phosphate <=> ADP + D-Fructose 1,6-bisphosphate (R00756, EC 2.7.1.11). Catalysed by 6-phosphofructokinase 2: Tint_0878.
D-Fructose 1,6-bisphosphate => D-Fructose 6-phosphate. D-Fructose 1,6-bisphosphate + H2O <=> D-Fructose 6-phosphate + Orthophosphate (R00762, EC 3.1.3.11). Catalysed by fructose-1,6-bisphosphatase I / sedoheptulose-1,7-bisphosphatase: Tint_0136; fructose-1,6-bisphosphatase I: Tint_1792.
D-Fructose 1,6-bisphosphate <=> D-Glyceraldehyde 3-phosphate. D-Fructose 1,6-bisphosphate <=> Glycerone phosphate + D-Glyceraldehyde 3-phosphate (R01068, EC 4.1.2.13). Catalysed by fructose-bisphosphate aldolase, class II: Tint_0142; fructose-bisphosphate aldolase / 6-deoxy-5-ketofructose 1-phosphate synthase: Tint_0447.
D-Glyceraldehyde 3-phosphate <=> Glycerone phosphate (R01015, EC 5.3.1.1). Catalysed by triosephosphate isomerase (TIM): Tint_2270.
D-Fructose 1-phosphate <=> Glycerone phosphate + D-Glyceraldehyde (R02568, EC 4.1.2.13). Catalysed by fructose-bisphosphate aldolase, class II: Tint_0142; fructose-bisphosphate aldolase / 6-deoxy-5-ketofructose 1-phosphate synthase: Tint_0447.
D-Fructose 1-phosphate => D-Fructose 1,6-bisphosphate. ATP + D-Fructose 1-phosphate <=> ADP + D-Fructose 1,6-bisphosphate (R13203, EC 2.7.1.56). Catalysed by 1-phosphofructokinase: Tint_2175.
D-Fructose => D-Fructose 1-phosphate. Protein N(pi)-phospho-L-histidine + D-Fructose <=> Protein histidine + D-Fructose 1-phosphate (R03232, EC 2.7.1.202). Catalysed by fructose PTS system EIIBC or EIIC component: Tint_2176.
D-Mannose => D-Mannose 6-phosphate. Protein N(pi)-phospho-L-histidine + D-Mannose <=> Protein histidine + D-Mannose 6-phosphate (R02630, EC 2.7.1.191). Catalysed by mannose PTS system EIIA component: Tint_0826.
2,4-Diketo-3-deoxy-L-fuconate => (S)-Lactate. 2,4-Diketo-3-deoxy-L-fuconate + H2O <=> (S)-Lactate + Pyruvate (R10691, EC 3.7.1.26). Catalysed by 2,4-didehydro-3-deoxy-L-rhamnonate hydrolase: Tint_0686.
